Organism: Thraustotheca clavata. Proteins placed by automatic annotation (unreviewed entries).

Sub-pathway: malonyl-CoA from acetyl-CoA
Step 1 of 1: biotin carboxylase (EC 6.3.4.14); acetyl-CoA carboxylase (EC 6.4.1.2). Genes: THRCLA_06330 (A0A1V9ZPK7)
  N(6)-biotinyl-L-lysyl-[protein] + hydrogencarbonate + ATP = N(6)-carboxybiotinyl-L-lysyl-[protein] + ADP + phosphate + H(+) [RHEA:13501]
  hydrogencarbonate + acetyl-CoA + ATP = malonyl-CoA + ADP + phosphate + H(+) [RHEA:11308]

Pathway: malonyl-CoA biosynthesis (lipid metabolism) in Thraustotheca clavata.
